One subsystem of 343874.12 (emmamglass/ProbioticsAndWomensHealth), a genome-scale metabolic model of Empedobacter falsenii: 20 reactions and 36 genes.
The model file names no subsystems; reactions are grouped by the subsystem or pathway that their identifiers have in BiGG, VMH, KEGG or MetaCyc, so a group may be only a fragment of its pathway.
Gene identifiers with a prefix, such as tro:trd_A0838, appear to be sequence matches in KEGG and can belong to other species.

- (E)-Cinnamate + NADH + O2 + H+ → cis-3-(3-Carboxyethenyl)-3,5-cyclohexadiene-1,2-diol + NAD in the cytosol. trans-Cinnamate,NADH:oxygen oxidoreductase (2,3-hydroxylating) (EC 1.14.12.19), encoded by tro:trd_A0838.
- Phenylpropanoate + NADH + O2 + H+ → cis-3-(3-carboxyethyl)-3,5-cyclohexadiene-1,2-diol + NAD in the cytosol. 3-phenylpropanoate,NADH:oxygen oxidoreductase (2,3-hydroxylating) (EC 1.14.12.19), encoded by tro:trd_A0838.
- 2-Hydroxy-6-ketononatrienedioate + H2O → Fumarate + Oxopent-4-enoate + H+ in the cytosol. 2-hydroxy-6-ketononotrienedioate hydrolase (EC 3.7.1.-, 3.7.1.14), encoded by apib:G8C43_08035 or efal:FH779_14075 or arac:E0W69_015415.
- 2-Hydroxy-6-oxonona-2,4-diene-1,9-dioate + H2O → Succinate + H+ + Oxopent-4-enoate in the cytosol. 2-Hydroxy-6-Oxonona-2,4-Diene-1,9-Dioate Succinylhydrolase (EC 3.7.1.-, 3.7.1.14), encoded by apib:G8C43_08035 or efal:FH779_14075 or arac:E0W69_015415.
- Phenylpyruvate + O2 → 2-Hydroxyphenylacetate + CO2 in the cytosol. Phenylpyruvate Dioxygenase (EC 1.13.11.27), encoded by efal:FH779_05810 or efal:FH779_08155.
- L-Glutamate + Phenylpyruvate ⇌ L-Phenylalanine + 2-Oxoglutarate in the cytosol. Phenylalanine Transaminase (EC 2.6.1.1, 2.6.1.5, 2.6.1.57), encoded by efal:FH779_15325 or mdv:C5Q96_00430 or efal:FH779_14645 or efal:FH779_06055.
- O2 + L-Phenylalanine → 2-Phenylacetamide + H2O + CO2 in the cytosol. L-Phenylalanine:Oxygen Oxidoreductase (Decarboxylating) (EC 1.11.1.21, 1.11.1.7, 1.13.12.9), encoded by efal:FH779_03685.
- H2O + H+ + 2-Phenylacetamide ⇌ NH3 + PACT in the cytosol. 2-phenylacetamide amidohydrolase (EC 3.5.1.4), encoded by fbt:D770_25305 or lagg:B0E33_10030.
- PACT + ATP + CoA → PPi + AMP + 2 H+ + Phenylacetyl-CoA in the cytosol. Phenylacetate-Coa Ligase (EC 6.2.1.30), encoded by dwd:DSCW_47150 or efal:FH779_11605 or efal:FH779_08180.
- 2 Chinone + Phenylacetyl-CoA + H2O ⇌ Phenylglyoxylyl-CoA + 2 Quinol in the cytosol. phenylacetyl-CoA:quinone oxidoreductase (EC 1.17.5.1), encoded by acom:CEW83_03760.
- H2O + Phenylglyoxylyl-CoA → Benzoylformate + CoA + H+ in the cytosol. phenylglyoxylyl-CoA hydrolase (EC 3.1.2.25), encoded by acom:CEW83_03760.
- NADPH + O2 + H+ + Phenylacetyl-CoA → 2-(1,2-Epoxy-1,2-dihydrophenyl)acetyl-CoA + H2O + NADP in the cytosol. Phenylacetyl-Coa:Oxygen Oxidoreductase (1,2-Epoxidizing) (EC 1.14.13.149), encoded by efal:FH779_08190 or lacs:H4075_07075 or efal:FH779_08200 or efal:FH779_08205 or efal:FH779_08195 or efal:FH779_08210 or efal:FH779_08620 or cat:CA2559_05315.
- H2O + Phenylacetyl-CoA → 2-phenylacetate + CoA + H+ in the cytosol. R09840 (EC 3.1.2.-), encoded by efal:FH779_08225 or keb:GXN75_14090 or gbm:Gbem_3898.
- (3S)-3-Hydroxyadipyl-CoA + NAD ⇌ 3-Oxoadipyl-CoA + NADH + H+ in the cytosol. 3-Hydroxyadipyl-Coa Dehydrogenase (EC 1.1.1.157, 1.1.1.35), encoded by efal:FH779_14655 or efal:FH779_08220.
- Acetyl-CoA + Succinyl-CoA ⇌ 3-Oxoadipyl-CoA + CoA in the cytosol. Succinyl-CoA:acetyl-CoA C-acyltransferase (EC 2.3.1.-, 2.3.1.16, 2.3.1.174), encoded by efal:FH779_02870 or fsn:GS03_00116.
- Caffeoyl-CoA + S-Adenosyl-L-methionine ⇌ Feruloyl-CoA + S-Adenosyl-homocysteine + H+ in the cytosol. Caffeoyl-CoA O-methyltransferase (EC 2.1.1.104), encoded by efal:FH779_12830.
- 2-Oxepin-2(3H)-ylideneacetyl-CoA → 2-(1,2-Epoxy-1,2-dihydrophenyl)acetyl-CoA in the cytosol. 2-(1,2-Epoxy-1,2-Dihydrophenyl)Acetyl-Coa Isomerase (EC 5.3.3.18), encoded by efal:FH779_08215 or aalg:AREALGSMS7_02917.
- 2-Oxepin-2(3H)-ylideneacetyl-CoA + H2O ⇌ (5Z)-3,8-dioxooct-5-enoyl-CoA in the cytosol. 2-oxepin-2(3H)-ylideneacetyl-CoA hydrolyase (EC 3.3.2.12, 3.7.1.16), encoded by efal:FH779_08240.
- (5Z)-3,8-dioxooct-5-enoyl-CoA + H2O + NADP ⇌ (5Z)-7-carboxy-3-oxohept-5-enoyl-CoA + NADPH + 2 H+ in the cytosol. 3-Oxo-5,6-Dehydrosuberyl-Coa Semialdehyde:Nadp+ Oxidoreductase (EC 1.17.1.7, 1.2.1.91), encoded by efal:FH779_08240.
- (5Z)-7-carboxy-3-oxohept-5-enoyl-CoA + CoA ⇌ 5-Carboxy-2-pentenoyl-CoA + Acetyl-CoA in the cytosol. 3-oxo-5,6-dehydrosuberyl-CoA thiolase (EC 2.3.1.16), encoded by efal:FH779_08215 or aalg:AREALGSMS7_02917.

Genes: tro:trd_A0838, acom:CEW83_03760, apib:G8C43_08035, efal:FH779_14075, arac:E0W69_015415, efal:FH779_05810, efal:FH779_08155, efal:FH779_08190, lacs:H4075_07075, efal:FH779_08200, efal:FH779_08205, efal:FH779_08195, efal:FH779_08210, efal:FH779_08620, cat:CA2559_05315, efal:FH779_15325, mdv:C5Q96_00430, efal:FH779_14645, efal:FH779_06055, efal:FH779_08225, keb:GXN75_14090, gbm:Gbem_3898, dwd:DSCW_47150, efal:FH779_11605, efal:FH779_08180, efal:FH779_14655, efal:FH779_08220, efal:FH779_02870, fsn:GS03_00116, efal:FH779_12830, efal:FH779_03685, fbt:D770_25305, lagg:B0E33_10030, efal:FH779_08215, aalg:AREALGSMS7_02917, efal:FH779_08240

Subsystem: Phenylalanine metabolism